AMP biosynthesis via salvage pathway in Caloenas nicobarica

Class: Purine metabolism. Proteins placed by automatic annotation (unreviewed entries).

Sub-pathway: AMP from adenine
Step 1 of 1: adenine phosphoribosyltransferase (EC 2.4.2.7). Genes: Aprt (CALNIC_R04747, A0A7K6SYW6)
  AMP + diphosphate = 5-phospho-alpha-D-ribose 1-diphosphate + adenine [RHEA:16609]

Sub-pathway: AMP from adenosine
Step 1 of 1: adenosine kinase (EC 2.7.1.20). Genes: Adk (CALNIC_R08947, A0A7K6STE3)
  adenosine + ATP = AMP + ADP + H(+) [RHEA:20824]
